Organism: Syntrophobacter fumaroxidans MPOB, genome GCF_000014965.1 (Thermodesulfobacteriota); 1 of 2 orthologous groups of one pathway present.

- AsnB, Asparagine synthetase B (glutamine-hydrolyzing) (COG0367; EC 6.3.5.4): SFUM_RS05015 (WP_167321316.1, 549 aa)
  L-aspartate + L-glutamine + ATP + H2O = L-asparagine + L-glutamate + AMP + diphosphate + H(+)
Not found in this genome: AsnA (COG2502)

Pathway or system: Asparagine biosynthesis.
